Organism: Blastococcus xanthinilyticus. Proteins placed by automatic annotation (unreviewed entries).

Member: UDP-glucose--hexose-1-phosphate uridylyltransferase (EC 2.7.7.12). Genes: BD833_111123 (A0A5S5CUH6)
  alpha-D-galactose 1-phosphate + UDP-alpha-D-glucose = alpha-D-glucose 1-phosphate + UDP-alpha-D-galactose [RHEA:13989]
Member: UDP-glucose 4-epimerase (EC 5.1.3.2). Genes: BD833_102270 (A0A5S5D179)
  UDP-alpha-D-glucose = UDP-alpha-D-galactose [RHEA:22168]

Pathway: galactose metabolism (carbohydrate metabolism) in Blastococcus xanthinilyticus.
